Molybdopterin biosynthesis in Steroidobacter denitrificans

Class: Cofactor biosynthesis. Proteins placed by automatic annotation (unreviewed entries).

Member: molybdopterin synthase (EC 2.8.1.12). Genes: ACG33_02270 (A0A127F8M5)
  2 [molybdopterin-synthase sulfur-carrier protein]-C-terminal-Gly-aminoethanethioate + cyclic pyranopterin phosphate + H2O = molybdopterin + 2 [molybdopterin-synthase sulfur-carrier protein]-C-terminal Gly-Gly + 2 H(+) [RHEA:26333]
Member: molybdopterin molybdotransferase (EC 2.10.1.1). Genes: ACG33_02290 (A0A127F8U3)
  adenylyl-molybdopterin + molybdate = Mo-molybdopterin + AMP + H(+) [RHEA:35047]
Member: GTP 3',8-cyclase (EC 4.1.99.22). Genes: moaA (ACG33_02285, A0A127F8M9)
  GTP + AH2 + S-adenosyl-L-methionine = (8S)-3',8-cyclo-7,8-dihydroguanosine 5'-triphosphate + 5'-deoxyadenosine + L-methionine + A + H(+) [RHEA:49576]
Member: cyclic pyranopterin monophosphate synthase (EC 4.6.1.17). Genes: ACG33_02280 (A0A127F6E2)
  (8S)-3',8-cyclo-7,8-dihydroguanosine 5'-triphosphate = cyclic pyranopterin phosphate + diphosphate [RHEA:49580]
